A KEGG organism pathway
Organism: Paludibaculum fermentans (Prokaryotes > Bacteria > Acidobacteriota > Paludibaculum)
Derived from the reference map by orthology, which does not show that the pathway is active here.

[Reaction sequence 1]
Step 1: D-Galactose <=> alpha-D-Galactose (R10619, EC 5.1.3.3). Catalysed by aldose 1-epimerase: IRI77_34765, IRI77_05035.
Step 2: alpha-D-Galactose => alpha-D-Galactose 1-phosphate. ATP + alpha-D-Galactose <=> ADP + alpha-D-Galactose 1-phosphate (R01092, EC 2.7.1.6). Catalysed by galactokinase: galK (IRI77_37315), galK (IRI77_20265), IRI77_30110.
Step 3: alpha-D-Galactose 1-phosphate + UDP-glucose <=> UDP-alpha-D-galactose + D-Glucose 1-phosphate. UDP-glucose + alpha-D-Galactose 1-phosphate <=> D-Glucose 1-phosphate + UDP-alpha-D-galactose (R00955, EC 2.7.7.12). Catalysed by UDPglucose--hexose-1-phosphate uridylyltransferase: galT (IRI77_32690), IRI77_33445.
Step 4: UDP-alpha-D-galactose <=> UDP-glucose. UDP-glucose <=> UDP-alpha-D-galactose (R00291, EC 5.1.3.2). Catalysed by UDP-glucose 4-epimerase: galE (IRI77_24300).

[Further reactions]
UDP-alpha-D-galactose <=> UDP-alpha-D-galactofuranose (R00505, EC 5.4.99.9). Catalysed by UDP-galactopyranose mutase: glf (IRI77_20450).
D-Galactonate => 2-Dehydro-3-deoxy-D-galactonate. D-Galactonate <=> 2-Dehydro-3-deoxy-D-galactonate + H2O (R03033, EC 4.2.1.6). Catalysed by galactonate dehydratase: dgoD (IRI77_00120), IRI77_03305, IRI77_04235, IRI77_07975, IRI77_08375, dgoD (IRI77_11910), dgoD (IRI77_15525), IRI77_17635.
D-Tagatose 6-phosphate <=> D-Tagatose 1,6-bisphosphate. D-Tagatose 6-phosphate + ATP <=> D-Tagatose 1,6-bisphosphate + ADP (R03236, EC 2.7.1.11). Catalysed by 6-phosphofructokinase 1: IRI77_29340; 6-phosphofructokinase 2: IRI77_24825; ATP-dependent phosphofructokinase / diphosphate-dependent phosphofructokinase: IRI77_07585.
D-Tagatose 6-phosphate <=> D-Tagatose 1,6-bisphosphate. CTP + D-Tagatose 6-phosphate <=> CDP + D-Tagatose 1,6-bisphosphate (R03237, EC 2.7.1.11). Catalysed by 6-phosphofructokinase 1: IRI77_29340; 6-phosphofructokinase 2: IRI77_24825.
D-Tagatose 6-phosphate <=> D-Tagatose 1,6-bisphosphate. UTP + D-Tagatose 6-phosphate <=> UDP + D-Tagatose 1,6-bisphosphate (R03238, EC 2.7.1.11). Catalysed by 6-phosphofructokinase 1: IRI77_29340; 6-phosphofructokinase 2: IRI77_24825.
D-Tagatose 6-phosphate <=> D-Tagatose 1,6-bisphosphate. ITP + D-Tagatose 6-phosphate <=> IDP + D-Tagatose 1,6-bisphosphate (R03239, EC 2.7.1.11). Catalysed by 6-phosphofructokinase 1: IRI77_29340; 6-phosphofructokinase 2: IRI77_24825.
Lactose => alpha-D-Glucose + D-Galactose. Lactose + H2O <=> alpha-D-Glucose + D-Galactose (R01678, EC 3.2.1.23). Catalysed by beta-galactosidase: IRI77_01370, IRI77_02205, IRI77_03595, IRI77_05030, IRI77_05460, IRI77_10040, IRI77_12435, IRI77_12705.
alpha-D-Glucose <=> alpha-D-Glucose 6-phosphate. ATP + alpha-D-Glucose <=> ADP + alpha-D-Glucose 6-phosphate (R01786, EC 2.7.1.2). Catalysed by glucokinase: IRI77_34910, IRI77_15740, IRI77_10150, IRI77_08565.
Galactan => D-Galactose. Galactan + H2O <=> D-Galactose + Galactan (R01105, EC 3.2.1.23). Catalysed by beta-galactosidase: IRI77_01370, IRI77_02205, IRI77_03595, IRI77_05030, IRI77_05460, IRI77_10040, IRI77_12435, IRI77_12705; beta-galactosidase: IRI77_00420, IRI77_01195, IRI77_03260, IRI77_20575.
alpha-D-Galactosyl-(1->3)-1D-myo-inositol <=> D-Galactose + myo-Inositol. alpha-D-Galactosyl-(1->3)-1D-myo-inositol + H2O <=> myo-Inositol + D-Galactose (R01194, EC 3.2.1.22). Catalysed by alpha-galactosidase: melA (IRI77_35480); alpha-galactosidase: IRI77_37345, IRI77_04670, IRI77_05970, IRI77_09910, IRI77_11485, IRI77_32850.
Raffinose => Sucrose. Raffinose + H2O <=> D-Galactose + Sucrose (R01103, EC 3.2.1.22). Catalysed by alpha-galactosidase: melA; alpha-galactosidase: IRI77_37345, IRI77_04670, IRI77_05970, IRI77_09910, IRI77_11485, IRI77_32850.
Sucrose => D-Glucose + D-Fructose. Sucrose + H2O <=> D-Fructose + D-Glucose (R00801, EC 3.2.1.20, 3.2.1.26). Catalysed by alpha-glucosidase: IRI77_17620, IRI77_22380; beta-fructofuranosidase: IRI77_17940.
Raffinose => Melibiose. Raffinose + H2O <=> Melibiose + D-Fructose (R02410, EC 3.2.1.26). Catalysed by beta-fructofuranosidase: IRI77_17940.
Melibiose => D-Galactose + D-Glucose. Melibiose + H2O <=> D-Galactose + D-Glucose (R01101, EC 3.2.1.22). Catalysed by alpha-galactosidase: melA; alpha-galactosidase: IRI77_37345, IRI77_04670, IRI77_05970, IRI77_09910, IRI77_11485, IRI77_32850.
Stachyose => D-Galactose + Raffinose. Stachyose + H2O <=> Raffinose + D-Galactose (R03634, EC 3.2.1.22). Catalysed by alpha-galactosidase: melA; alpha-galactosidase: IRI77_37345, IRI77_04670, IRI77_05970, IRI77_09910, IRI77_11485, IRI77_32850.
Stachyose => D-Gal alpha 1->6D-Gal alpha 1->6D-Glucose. Stachyose + H2O <=> D-Gal alpha 1->6D-Gal alpha 1->6D-Glucose + D-Fructose (R03635, EC 3.2.1.26). Catalysed by beta-fructofuranosidase: IRI77_17940.
D-Gal alpha 1->6D-Gal alpha 1->6D-Glucose => Melibiose + D-Galactose. D-Gal alpha 1->6D-Gal alpha 1->6D-Glucose + H2O <=> D-Galactose + Melibiose (R05549, EC 3.2.1.22). Catalysed by alpha-galactosidase: melA; alpha-galactosidase: IRI77_37345, IRI77_04670, IRI77_05970, IRI77_09910, IRI77_11485, IRI77_32850.
D-Glucose 1-phosphate <=> UDP-glucose. UTP + D-Glucose 1-phosphate <=> Diphosphate + UDP-glucose (R00289, EC 2.7.7.9). Catalysed by UTP--glucose-1-phosphate uridylyltransferase: galU (IRI77_21100), galU (IRI77_21785), IRI77_24260.
D-Glucose 1-phosphate <=> alpha-D-Glucose 6-phosphate (R00959, EC 5.4.2.2). Catalysed by phosphoglucomutase: IRI77_06930; phosphomannomutase / phosphoglucomutase: IRI77_30205.
3-beta-D-Galactosyl-sn-glycerol <=> Glycerol + D-Galactose. 3-beta-D-Galactosyl-sn-glycerol + H2O <=> D-Galactose + Glycerol (R01104, EC 3.2.1.22). Catalysed by alpha-galactosidase: melA; alpha-galactosidase: IRI77_37345, IRI77_04670, IRI77_05970, IRI77_09910, IRI77_11485, IRI77_32850.
Epimelibiose <=> D-Mannose + D-Galactose. Epimelibiose + H2O <=> D-Mannose + D-Galactose (R01329, EC 3.2.1.22). Catalysed by alpha-galactosidase: melA; alpha-galactosidase: IRI77_37345, IRI77_04670, IRI77_05970, IRI77_09910, IRI77_11485, IRI77_32850.
Melibiitol <=> D-Sorbitol + D-Galactose. Melibiitol + H2O <=> D-Sorbitol + D-Galactose (R02926, EC 3.2.1.22). Catalysed by alpha-galactosidase: melA; alpha-galactosidase: IRI77_37345, IRI77_04670, IRI77_05970, IRI77_09910, IRI77_11485, IRI77_32850.
D-Galactosamine 6-phosphate => D-Tagatose 6-phosphate. D-Galactosamine 6-phosphate + H2O <=> D-Tagatose 6-phosphate + Ammonia (R08365, EC 3.5.99.-). Catalysed by D-galactosamine 6-phosphate deaminase/isomerase: IRI77_13630.

This pathway is Galactose metabolism - Paludibaculum fermentans.
KEGG pathway pfer00052
Class: Metabolism > Carbohydrate metabolism

[Modules complete in this genome]
Galactose degradation, Leloir pathway, galactose => alpha-D-glucose-1P (M00632)
UDP-Gal biosynthesis, Gal => UDP-Gal (M00554)
UDP-Galf biosynthesis, UDP-Glc => UDP-Galf (M01004)
